Secondary metabolism > phenolics > p-coumaroyl-CoA biosynthesis > cinnamate 4-hydroxylase (C4H)
Vaccinium macrocarpon, MapMan bin assignment (PLAZA 5.0)

Identifier: 9.2.1.2
Parent bin: Secondary metabolism > phenolics > p-coumaroyl-CoA biosynthesis

Genes assigned to this bin (3):
- vmacro06326
- vmacro14642
- vmacro02872
